(S)-allantoin degradation in Rhizobium album

Class: Nitrogen metabolism. Proteins placed by automatic annotation (unreviewed entries).

Sub-pathway: (S)-ureidoglycolate from allantoate (aminidohydrolase route)
Step 1 of 1: allantoicase (EC 3.5.3.4). Genes: alc (DEM27_04560, A0A2U2DUF6)
  allantoate + H2O = (S)-ureidoglycolate + urea [RHEA:11016]

Not placed at a step:
Member: ureidoglycolate lyase (EC 4.3.2.3). Genes: allA (DEM27_04550, A0A2U2DUM6)
  (S)-ureidoglycolate = urea + glyoxylate [RHEA:11304]
